Pathway: Other glycan degradation - Oenococcus sp. UCMA 16435
KEGG pathway oen00511
Organism: Oenococcus sp. UCMA 16435 (Prokaryotes > Bacteria > Bacilli > Oenococcus)
Genes are placed on KEGG's reference pathway by orthology. The organism may not use every step.
Class: Metabolism > Glycan biosynthesis and metabolism

[Genes]
* DSM07_00510: beta-galactosidase [K01190; EC 3.2.1.23]
* DSM07_05335: glycoside hydrolase family 30 protein [K01201; EC 3.2.1.45]
